COPI-independent Golgi-to-ER retrograde traffic

Organism: Drosophila melanogaster
Source: Reactome R-DME-6811436

Inferred computationally, by protein orthology, from the curated human pathway; names of forms and residue numbers follow that pathway's proteins.

Parent pathway: Golgi-to-ER retrograde transport

PMID: 10562278, 12447383, 23783758, 25233431, 10559986, 9671731, 22130221

Steps, following the curated links (steps without a link are placed after those that make their inputs):

Reaction 1: RAB6:GTP and BICD homodimers bind COPI-independent Golgi-to-ER retrograde cargo
Inputs: BICD dimer [cytosol] + COPI-independent Golgi-to-ER cargo [Golgi membrane] + RAB6:GTP [Golgi membrane]
Outputs: RAB6:GTP:BICD dimer:COPI-independent retrograde cargo [Golgi membrane]
Where:
  BICD dimer = any of BICD1 dimer, BICD2 dimer
  BICD1 dimer = complex of 2 BicD(1-975)
  BICD2 dimer = complex of 2 BicD(2-824)
  COPI-independent Golgi-to-ER cargo = any of GALNT2(1-571) (Pgant2), GALNT1(1-559) (Pgant5)
  RAB6:GTP = complex of RAB6, GTP
  RAB6 = any of Rab6, RAB6B
  RAB6:GTP:BICD dimer:COPI-independent retrograde cargo = complex of BICD dimer, COPI-independent Golgi-to-ER cargo, RAB6:GTP
PMID: 19635840, 10562278, 12447383, 10359595, 11483508, 9050864, 15483056, 16314391, 17827179, 25233431, 10559986, 9671731
Leads to: step 2

Reaction 2: RAB6:GTP displaces PAFAH1B1 from dynein:dynactin complex
Inputs: RAB6:GTP:BICD dimer:COPI-independent retrograde cargo [Golgi membrane] + Dynein:Dynactin:microtubules:PAFAH1B1 [cytosol]
Outputs: RAB6:GTP:BICD dimer:COPI-independent retrograde cargo:Dynein:Dynactin:microtubules [Golgi membrane] + Lis-1 [cytosol]
Where:
  Dynein:Dynactin:microtubules:PAFAH1B1 = complex of Dynein:Dynactin:microtubule, Lis-1
  Dynein:Dynactin:microtubule = complex of Dynactin, Microtubule, Dynein complex
  Dynactin = complex of Dynactin arm, Dynactin rod
  Dynactin arm = complex of Dynactin shoulder, DCTN1 dimer
  Dynactin shoulder = complex of DCTN3 dimer, Dynamitin tetramer
  DCTN3 dimer = complex of 2 DCTN3-p24
  Dynamitin tetramer = complex of 4 DCTN2-p50
  DCTN1 dimer = complex of 2 Dred
  Dynactin rod = complex of Arp1 octameric polymer, Ghost homologue of CAPZ, ACTR10:DCTN4:DCTN5:DCTN6
  Arp1 octameric polymer = complex of 8 Arp1
  ACTR10:DCTN4:DCTN5:DCTN6 = complex of Pointed end complex, Arp10
  Pointed end complex = complex of DCTN5-p25, DCTN6-p27, DCTN4-p62
  Microtubule = complex of 13 Microtubule protofilament
  Dynein complex = complex of 2 Dlic(1-492), 2 DICs, DHC dimer, 2 ctp
  DICs = any of Homologues of DYNC1I1, Homologues of DYNC1I2
  Homologues of DYNC1I1 = any of Sdic4, sw(1-645), Sdic2(1-645), Sdic3(1-645), Sdic1, SdicC
  Homologues of DYNC1I2 = any of sw(1-638), Sdic2(1-638), Sdic3(1-638)
  DHC dimer = complex of 2 DYNC1H1 (Dhc64C)
  RAB6:GTP:BICD dimer:COPI-independent retrograde cargo:Dynein:Dynactin:microtubules = complex of Dynein:Dynactin:microtubule, RAB6:GTP:BICD dimer:COPI-independent retrograde cargo
PMID: 12447383, 23783758, 11483508, 12401177, 15483056, 17827179, 25233431
Leads to: step 3

Reaction 3: Dynein drives COPI-independent retrograde traffic from the Golgi to the ER
Inputs: ATP [cytosol] + RAB6:GTP:BICD dimer:COPI-independent retrograde cargo:Dynein:Dynactin:microtubules [Golgi membrane]
Outputs: BICD dimer [cytosol] + Dynein:Dynactin:microtubule [cytosol] + RAB6:GTP:COPI-independent retrograde Golgi-to-ER cargo [endoplasmic reticulum membrane] + ADP [cytosol]
Activators (+): RAB3GAP1:RAB3GAP2:RAB18:GTP [endoplasmic reticulum membrane] | 2-lysophosphatidylcholine [Golgi membrane]
Where:
  RAB6:GTP:COPI-independent retrograde Golgi-to-ER cargo = complex of COPI-independent Golgi-to-ER cargo, RAB6:GTP
  RAB3GAP1:RAB3GAP2:RAB18:GTP = complex of RAB18:GTP, RAB3GAP1:RAB3GAP2
  RAB18:GTP = complex of GTP, RAB18
  RAB3GAP1:RAB3GAP2 = complex of Rab3-GAP, Rab3GAP1(1-981)
  2-lysophosphatidylcholine = 1-O-acyl-sn-glycero-3-phosphocholine(1+)
PMID: 10562278, 18664496, 24891604, 25453831, 25233431, 10559986

Reaction 4: RAB3GAP1:RAB3GAP2 recruits RAB18:GCDP to ER
Inputs: RAB3GAP1:RAB3GAP2 [endoplasmic reticulum membrane] + RAB18:GDP [cytosol]
Outputs: RAB3GAP1:RAB3GAP2:RAB18:GDP [endoplasmic reticulum membrane]
Where:
  RAB18:GDP = complex of RAB18, GDP
  RAB3GAP1:RAB3GAP2:RAB18:GDP = complex of RAB3GAP1:RAB3GAP2, RAB18:GDP
PMID: 16207721, 18664496, 24891604, 23333653, 9733780, 15914536, 17488286, 9030515
Leads to: step 5

Reaction 5: RAB3GAP1:RAB3GAP2 promotes nucleotide exchange on RAB18
Inputs: GTP [cytosol] + RAB3GAP1:RAB3GAP2:RAB18:GDP [endoplasmic reticulum membrane]
Outputs: RAB3GAP1:RAB3GAP2:RAB18:GTP [endoplasmic reticulum membrane] + GDP [cytosol]
Catalyst: RAB3GAP1:RAB3GAP2:RAB18:GDP [endoplasmic reticulum membrane], guanyl-nucleotide exchange factor activity (active unit: Rab3GAP1(1-981))
PMID: 24891604, 18664496, 25453831

Reaction 6: PLA2s hydrolyze phospholipids at the Golgi membrane
Inputs: PC [Golgi membrane] + H2O [cytosol]
Outputs: 2-lysophosphatidylcholine [Golgi membrane] + fatty acid [cytosol]
Catalyst: cPLA2s [cytosol], A2-type glycerophospholipase activity (EC 3.1.1.4)
Where:
  PC = 1,2-diacyl-sn-glycero-3-phosphocholine
  cPLA2s = any of PAFAH Ib, iPLA2-VIA
  PAFAH Ib = complex of Paf-AHalpha(2-231), Paf-AHalpha(2-229), 2 Lis-1
PMID: 12432908, 10359595, 19753100, 18641641, 11080672, 9671731, 20420828, 22130221

Reaction 7: LPAAT3 acylates lysophosphatidylcholine to yield phosphatidylcholine
Inputs: AA-CoA [cytosol] + 2-lysophosphatidylcholine [Golgi membrane]
Outputs: PC [Golgi membrane] + CoA-SH [cytosol]
Catalyst: Homologues of AGPAT3 [Golgi membrane], 1-acylglycerol-3-phosphate O-acyltransferase activity (EC 2.3.1.51)
Where:
  AA-CoA = arachidonoyl-CoA(4-)
  CoA-SH = coenzyme A(4-)
  Homologues of AGPAT3 = any of AGPAT3, Agpat4
PMID: 19635840, 22562055, 21173190, 25233431, 12925777

Participating genes (29): Agpat3, Agpat4, Arp1, Arp10, BicD, DCTN2-p50, DCTN3-p24, DCTN4-p62, DCTN5-p25, DCTN6-p27, Dhc64C, Dlic, Dred, Lis-1, Paf-AHalpha, Pgant2, Pgant5, Rab18, Rab3-GAP, Rab3GAP1, Rab6, Sdic1, Sdic2, Sdic3, Sdic4, SdicC, ctp, iPLA2-VIA, sw